One subsystem of Path2Models BMID000000141467, a genome-scale metabolic model of Takifugu rubripes: 9 reactions and 9 genes.
The model assigns no subsystems; reactions are grouped by the KEGG pathway of their KEGG reaction, so a group may be only a fragment of its pathway. Arrows are two-way because the pipeline did not curate directions.

reaction | equation | compartment | EC | gene rule | PMID
MNXR59976_i | UDP + MNXM9333 <=> alpha-N-Acetyl-D-glucosaminyl-(1->4)-beta-D-glucuronosyl-(1->3)-beta-D-galactosyl-(1->3)-beta-D-galactosyl-(1->4)-beta-D-xylosylproteoglycan + UDP-alpha-D-glucuronate(3-) | intracellular | 2.4.1.225 | ext2 or ext1b | -
UDP-N-acetyl-D-glucosamine:beta-D-glucuronosyl-(1->3)-beta-D-galactosyl-(1->3)-beta-D-galactosyl-(1->4)-beta-D-xylosyl-proteoglycan | H(+) + UDP + alpha-N-Acetyl-D-glucosaminyl-(1->4)-beta-D-glucuronosyl-(1->3)-beta-D-galactosyl-(1->3)-beta-D-galactosyl-(1->4)-beta-D-xylosylproteoglycan <=> UDP-N-acetyl-alpha-D-glucosamine(2-) + 3-beta-D-Glucuronosyl-3-beta-D-galactosyl-4-beta-D-galactosyl-O-beta-D-xylosylprotein | intracellular | 2.4.1.223 | extl2 or extl3 | -
UDPglucuronate:3-beta-D-galactosyl-4-beta-D-galactosyl-O-beta-D-xylosylprotein D-glucuronosyltransferase | UDP + 3-beta-D-Glucuronosyl-3-beta-D-galactosyl-4-beta-D-galactosyl-O-beta-D-xylosylprotein <=> 3-beta-D-Galactosyl-4-beta-D-galactosyl-O-beta-D-xylosylprotein + UDP-alpha-D-glucuronate(3-) | intracellular | 2.4.1.135 | b3gat3 | -
MNXR59969_i | UDP + 3-beta-D-Galactosyl-4-beta-D-galactosyl-O-beta-D-xylosylprotein <=> UDP-alpha-D-galactose + MNXM9277 | intracellular | 2.4.1.134 | b3galt6 | -
MNXR59968_i | UDP + MNXM9277 <=> UDP-alpha-D-galactose + D-Xylosylprotein | intracellular | 2.4.1.133 | b4galt7 | -
MNXR59967_i | H(+) + UDP + D-Xylosylprotein <=> UDP-alpha-D-xylose + Protein serine | intracellular | 2.4.2.26 | xylt2 or xylt1 | -
MNXR61388_i | UDP + MNXM97345 <=> MNXM13392 + UDP-alpha-D-glucuronate(3-) | intracellular | 2.4.1.225 | ext2 or ext1b | -
MNXR59977_i | UDP-N-acetyl-alpha-D-glucosamine(2-) + MNXM9333 <=> MNXM13392 + UDP | intracellular | 2.4.1.224 | extl3 | -
MNXR61389_i | UDP + MNXM97623 <=> UDP-N-acetyl-alpha-D-glucosamine(2-) + MNXM97345 | intracellular | 2.4.1.224 | ext2 or ext1b | -

Genes: b3gat3, xylt2, xylt1, b4galt7, b3galt6, extl2, extl3, ext2, ext1b

Subsystem: Glycosaminoglycan biosynthesis - heparan sulfate / heparin